Organism: Trochodendron aralioides
Source: MapMan bin assignment (PLAZA 5.0)

Genes assigned to this bin (2):
- TAR362G0036
- TAR633G0483

MapMan bin: Phytohormone action > signalling peptides > NCRP (non-cysteine-rich-peptide) category > TDL-peptide activity > TDL-peptide receptor (EMS1/MSP1)
Identifier: 11.10.1.7.2
Parent bin: Phytohormone action > signalling peptides > NCRP (non-cysteine-rich-peptide) category > TDL-peptide activity
